MapMan bin: Photosynthesis > photophosphorylation > chlororespiration > NADH dehydrogenase-like (NDH) complex > assembly and maintenance > assembly factor (CRR42)
Species: Actinidia chinensis
Database: MapMan bin assignment (PLAZA 5.0)
Identifier: 1.1.8.1.6.9
Parent bin: Photosynthesis > photophosphorylation > chlororespiration > NADH dehydrogenase-like (NDH) complex > assembly and maintenance

Genes assigned to this bin (1):
- Actinidia22464
